Carbohydrate-active enzymes of one genome, by CAZy family (locus or protein name [GenBank protein]).
Glycoside Hydrolases (GH) in 38 proteins; GlycosylTransferases (GT) in 39 proteins; Polysaccharide Lyases (PL) in 2 proteins; Carbohydrate Esterases (CE) in 4 proteins; Auxiliary Activitys (AA) in 1 proteins; Carbohydrate-Binding Modules (CBM) in 8 proteins

GH3 (4): OSC50_17485 (BglX) [UZW17166.1]; OSC50_08340 [UZW20330.1]; OSC50_18805 (BglX) [UZW17427.1]; OSC50_16765 (NagZ) [UZW17032.1]
GH13 (5): OSC50_11400 (TreS) [UZW20905.1]; OSC50_13150 (TreS) [UZW21241.1]; OSC50_13155 [UZW21242.1]; OSC50_10985 [UZW20831.1]; OSC50_03835 (TreC) [UZW19492.1]
GH15 (1): OSC50_15065 [UZW16719.1]
GH17 (1): OSC50_15760 [UZW16841.1]
GH17+GT2 (1): OSC50_18115 [UZW17289.1]
GH19 (2): OSC50_11290 [UZW20885.1]; OSC50_18455 [UZW17357.1]
GH23 (5): OSC50_03865 (MltF) [UZW19496.1]; OSC50_06045 [UZW19906.1]; OSC50_16830 [UZW17045.1]; OSC50_00990 [UZW18966.1]; OSC50_16235 [UZW16935.1]
GH23+CBM50+CBM50 (1): OSC50_13705 [UZW16457.1]
GH39 (1): OSC50_15115 [UZW16729.1]
GH50 (1): OSC50_17800 [UZW17228.1]
GH68 (1): OSC50_14425 [UZW16596.1]
GH73 (1): OSC50_06825 (FlgJ) [UZW20055.1]
GH77 (1): OSC50_10990 (MalQ) [UZW20832.1]
GH102 (1): OSC50_00700 [UZW18911.1]
GH103 (2): OSC50_02345 [UZW19217.1]; OSC50_02310 (MltB) [UZW19211.1]
GH186 (3): OSC50_18355 [UZW17337.1]; OSC50_22870 [UZW21394.1]; OSC50_18800 [UZW17426.1]
GHnc (3): OSC50_10150 [UZW21312.1]; OSC50_05530 (MltG) [UZW19808.1]; OSC50_02315 [UZW19212.1]
GT2 (11): OSC50_11840 (ArnC) [UZW20990.1]; OSC50_22535 [UZW18128.1]; OSC50_16365 [UZW16959.1]; OSC50_23870 (PgaC) [UZW18378.1]; OSC50_15095 [UZW16725.1]; OSC50_19430 (Alg8) [UZW17544.1]; OSC50_22865 (MdoH) [UZW18189.1]; OSC50_10955 [UZW20825.1]; OSC50_16355 [UZW16957.1]; OSC50_16375 [UZW16960.1]; OSC50_22335 [UZW18088.1]
GT4 (7): OSC50_15110 [UZW16728.1]; OSC50_22390 [UZW18099.1]; OSC50_15120 [UZW16730.1]; OSC50_03410 [UZW19410.1]; OSC50_22340 [UZW18089.1]; OSC50_15125 [UZW16731.1]; OSC50_04345 [UZW19589.1]
GT5 (1): OSC50_11000 (GlgA) [UZW20834.1]
GT9 (2): OSC50_22400 (WaaF) [UZW18101.1]; OSC50_22395 (WaaC) [UZW18100.1]
GT19 (1): OSC50_17995 (LpxB) [UZW17265.1]
GT28 (1): OSC50_19635 (MurG) [UZW17585.1]
GT30 (1): OSC50_22290 (WaaA) (fragment) [UZW18079.1]
GT35 (1): OSC50_22970 [UZW18208.1]
GT51 (5): OSC50_22670 [UZW18153.1]; OSC50_03105 (MrcB) [UZW19357.1]; OSC50_21625 (PbpC) [UZW17951.1]; OSC50_00335 (MtgA) [UZW18849.1]; OSC50_24730 (PbpC) [UZW18541.1]
GT83 (2): OSC50_11825 (ArnT) [UZW20987.1]; OSC50_08475 (ArnT) [UZW20356.1]
GT104 (1): OSC50_16115 (EarP) [UZW16911.1]
GT119 (2): OSC50_19640 (FtsW) [UZW21372.1]; OSC50_02305 (RodA) [UZW21258.1]
GT121 (1): OSC50_22330 [UZW18087.1]
GTnc (2): OSC50_13670 [UZW16452.1]; OSC50_13210 [UZW16367.1]
PL5 (1): OSC50_19460 [UZW17550.1]
PL7 (1): OSC50_00760 [UZW18923.1]
CE4 (1): OSC50_07235 (PuuE) [UZW20131.1]
CE4+GH153 (1): OSC50_23875 (PgaB) [UZW18379.1]
CE9 (1): OSC50_03910 (NagA) [UZW19505.1]
CE11 (1): OSC50_19605 (LpxC) [UZW17579.1]
AA10 (1): OSC50_01000 [UZW18968.1]
CBM5 (1): OSC50_10520 [UZW20745.1]
CBM48+GH13 (3): OSC50_13145 (GlgB) [UZW21240.1]; OSC50_10975 (GlgX) [UZW20829.1]; OSC50_10995 (TreZ) [UZW20833.1]
CBM50 (3): OSC50_23355 (LysM) [UZW18281.1]; OSC50_17910 [UZW17249.1]; OSC50_22160 [UZW18054.1]

The entry described above is Pseudomonas quebecensis isolate S1Bt42.